MapMan bin: Protein modification > lipidation > N-terminal myristoylation
Species: Vanilla planifolia
Database: MapMan bin assignment (PLAZA 5.0)
Identifier: 18.3.1
Parent bin: Protein modification > lipidation
Child terms with annotated genes: Protein modification > lipidation > N-terminal myristoylation > N-myristoyltransferase (7)

Protein modification > lipidation > N-terminal myristoylation > N-myristoyltransferase (7):
HPP92_005229, HPP92_005230, HPP92_008771, HPP92_008772, HPP92_008773, HPP92_020011, HPP92_024010
